# Dioxin degradation - Vibrio alfacsensis
KEGG pathway vaf00621
Organism: Vibrio alfacsensis (Prokaryotes > Bacteria > other Gammaproteobacteria > Vibrio)
Genes are placed on KEGG's reference pathway by orthology. The organism may not use every step.
Class: Metabolism > Xenobiotics biodegradation and metabolism

Dioxins and dioxin-like compounds, including PCDDs, PCDFs and PCBs, are persistent organic pollutants (POPs) that are resistant to environmental degradation. However, POPs can be degraded by certain microorganisms with acquisition of a novel set of enzymes, such as biphenyl degradation by Paraburkholderia xenovorans LB400 involving four novel enzymes encoded in operon-like structures. DDT, another POP, and carbazol are also known to be degraded in similar pathways.

## Reactions
- 2-Hydroxy-2,4-pentadienoate => 4-Hydroxy-2-oxopentanoate. 2-Hydroxy-2,4-pentadienoate + H2O <=> 4-Hydroxy-2-oxopentanoate (R02601, EC 4.2.1.80). Catalysed by 2-oxopent-4-enoate/cis-2-oxohex-4-enoate hydratase: D1115_22450.
- 4-Hydroxy-2-oxopentanoate => Pyruvate + Acetaldehyde. Acetaldehyde + Pyruvate <=> 4-Hydroxy-2-oxopentanoate (R00750, EC 4.1.3.39). Catalysed by 4-hydroxy-2-oxovalerate/4-hydroxy-2-oxohexanoate aldolase: dmpG (D1115_22440).
- Acetaldehyde => Acetyl-CoA. Acetaldehyde + CoA + NAD+ <=> Acetyl-CoA + NADH + H+ (R00228, EC 1.2.1.10). Catalysed by acetaldehyde/propanal dehydrogenase: D1115_22445.
